protein > synthesis > initiation;RNA > processing
Chlamydomonas reinhardtii, MapMan bin assignment (MapMan 3, JGI v5.5)

Parent bin: protein > synthesis > initiation;RNA
Child terms with annotated genes: protein > synthesis > initiation;RNA > processing > RNA helicase (1); protein > synthesis > initiation;RNA > processing > RNA helicase;RNA (1)

protein > synthesis > initiation;RNA > processing > RNA helicase (1):
CHLRE_13g592150v5

protein > synthesis > initiation;RNA > processing > RNA helicase;RNA (1):
CHLRE_12g540200v5
